A KEGG organism pathway
Organism: Lachnoanaerobaculum umeaense (Prokaryotes > Bacteria > Clostridia > Lachnoanaerobaculum)
Projected from a reference pathway through KEGG orthologs, so not all of it need apply to this organism.

Reactions
2,4,6/3,5-Pentahydroxycyclohexanone <=> 3D-3,5/4-Trihydroxycyclohexane-1,2-dione. 2,4,6/3,5-Pentahydroxycyclohexanone <=> 3D-3,5/4-Trihydroxycyclohexane-1,2-dione + H2O (R02782, EC 4.2.1.44). Catalysed by inosose dehydratase: D4A81_10290.
Glycerone phosphate => D-Glyceraldehyde 3-phosphate. D-Glyceraldehyde 3-phosphate <=> Glycerone phosphate (R01015, EC 5.3.1.1). Catalysed by triosephosphate isomerase (TIM): D4A81_00235.

This pathway is Inositol phosphate metabolism - Lachnoanaerobaculum umeaense.
KEGG pathway lua00562
Class: Metabolism > Carbohydrate metabolism
